A KEGG organism pathway
Organism: Heterocephalus glaber (naked mole-rat) (Eukaryotes > Animals > Mammals > Rodents)
Projected from a reference pathway through KEGG orthologs, so not all of it need apply to this organism.

Interactions and regulation (reference wiring, genes placed by orthology):
- Key: -> activation, -| inhibition, => induced expression, =| repressed expression, --- binding, -+- dissociation, ..> indirect effect, -/- lost interaction, ... state change.
- 101697345 [MHC2] group (101697345 [MHC2], 101698463 [MHC2], 101698840 [MHC2], 101700274 [MHC2], 101701356 [MHC2], 101702636 [MHC2], 101703821 [MHC2], BLA-DQA1, 101705012 [MHC2], 101705375 [MHC2], 101706010 [MHC2], 101706353 [MHC2]) -> 101714129 [TRBV]
- Cd40lg -> Cd40
- 101696611 [IGH]/101722770 [IGH] --- Fcer1a/Ms4a2/Fcer1g

Genes:
- Tnf (101718432): tumor necrosis factor [K03156]
- Cd40 (101715501): CD40 molecule [K03160]
- Cd40lg (101700616): CD40 ligand [K03161]
- Il5 (101719528): interleukin 5 [K05428]
- Il4 (101706414): interleukin 4 [K05430]
- Il9 (101713016): interleukin 9 [K05432]
- Il13 (101718152): interleukin 13 [K05435]
- Il10 (101708273): interleukin 10 [K05443]
- 101697345: HLA class II histocompatibility antigen, DP beta 1 chain [K06752]
- 101698463: HLA class II histocompatibility antigen, DP alpha 1 chain [K06752]
- 101698840: HLA class II histocompatibility antigen, DO alpha chain [K06752]
- 101700274: HLA class II histocompatibility antigen, DM alpha chain [K06752]
- 101701356: HLA class II histocompatibility antigen, DM beta chain [K06752]
- 101702636: HLA class II histocompatibility antigen, DO beta chain [K06752]
- 101703821: HLA class II histocompatibility antigen, DQ beta 1 chain-like [K06752]
- BLA-DQA1 (101704667): HLA class II histocompatibility antigen, DQ alpha 1 chain [K06752]
- 101705012: HLA class II histocompatibility antigen, DRB1-4 beta chain [K06752]
- 101705375: HLA class II histocompatibility antigen, DRB1-13 beta chain-like [K06752]
- 101706010: HLA class II histocompatibility antigen, DRB1-15 beta chain-like [K06752]
- 101706353: HLA class II histocompatibility antigen, DR alpha chain [K06752]
- 101696611: putative V-set and immunoglobulin domain-containing-like protein IGHV4OR15-8 [K06856]
- 101722770: putative V-set and immunoglobulin domain-containing-like protein IGHV4OR15-8 [K06856]
- Fcer1g (101702022): Fc fragment of IgE receptor Ig [K07983]
- Fcer1a (101701190): high affinity immunoglobulin epsilon receptor subunit alpha [K08089]
- Ms4a2 (101703025): high affinity immunoglobulin epsilon receptor subunit beta [K08090]
- 101714129: T-cell receptor beta-1 chain C region [K10785]
- Epx (101706026): eosinophil peroxidase [K10788; EC 1.11.1.7]
- Ccl11 (101698865): eotaxin [K16597]

This pathway is Asthma - Heterocephalus glaber (naked mole-rat).
KEGG pathway hgl05310
Class: Human Diseases > Immune disease
